COL4A4
Organism: Gallus gallus

Receptors in cell-cell communication lists:
ADGRG6: listed by ConnectomeDB2025; inferred from the human pair; PMID 25118328
DDR1: listed by ConnectomeDB2025; inferred from the human pair; PMID 9659900
DDR2: listed by ConnectomeDB2025; inferred from the human pair; PMID 9659900
ITGA2: listed by ConnectomeDB2025; inferred from the human pair; PMID 10381815, 12123670
ITGB1 (Integrin beta-1): listed by ConnectomeDB2025; inferred from the human pair; PMID 10381815, 12123670